amino acid metabolism > synthesis > aspartate family > threonine
Chlamydomonas reinhardtii, MapMan bin assignment (MapMan 3, JGI v5.5)

Identifier: 13.1.3.2
Parent bin: amino acid metabolism > synthesis > aspartate family
Child terms with annotated genes: amino acid metabolism > synthesis > aspartate family > threonine > threonine synthase (1)

amino acid metabolism > synthesis > aspartate family > threonine > threonine synthase (1):
- CHLRE_10g451900v5 (uncharacterized protein)
